Organism: Homo sapiens
Evidence: text mining, prediction, high-throughput screens or automatic expansion of pathway diagrams; not curated as such by hand

Text-mined or predicted regulation:
CEBPB (CCAAT/enhancer-binding protein beta) induces transcription of [this gene product] [ExTRI; PMID 20564243]
CEBPG (CCAAT/enhancer-binding protein gamma) induces transcription of [this gene product] [ExTRI; PMID 20564243]
MAX (Protein max) induces transcription of [this gene product] [ENCODE-distal, ExTRI; PMID 18664364]
Transcription factors without a cited paper, each regulates transcription of [this gene product]: CEBPA, CTCF, EGR1, FOXP1, GATA2, HNF4A, STAT1, TFAP2C [PAZAR, DoRothEA confidence D]; CREB3, FOSL1, HOXB13, IRF4, NR1H3, RELB, RUNX2, ZZZ3 [ReMap, DoRothEA confidence D]; EP300, NANOG, POU5F1 [ENCODE-distal]; MITF [ARACNe-GTEx, PAZAR, DoRothEA confidence D]; TWIST1 [HOCOMOCO, ReMap, DoRothEA confidence C]

Target: DDR2
Identifier: Q16832
Protein name: Discoidin domain-containing receptor 2